Organism: Burkholderia cenocepacia J2315. Proteins placed by automatic annotation (unreviewed entries).

Sub-pathway: glutathione from L-cysteine and L-glutamate
Step 1 of 2: glutamate--cysteine ligase (EC 6.3.2.2). Genes: gshA (BCAL0439, B4E7E7)
  L-cysteine + L-glutamate + ATP = gamma-L-glutamyl-L-cysteine + ADP + phosphate + H(+) [RHEA:13285]
Step 2 of 2: glutathione synthase (EC 6.3.2.3). Genes: gshB (BCAL0732, B4EA58)
  gamma-L-glutamyl-L-cysteine + glycine + ATP = glutathione + ADP + phosphate + H(+) [RHEA:13557]

Pathway: glutathione biosynthesis (sulfur metabolism) in Burkholderia cenocepacia J2315.
